Organism: Chitinophaga caeni. Proteins placed by automatic annotation (unreviewed entries).

Sub-pathway: D-glyceraldehyde 3-phosphate and glycerone phosphate from D-glucose
Step 2 of 4: glucose-6-phosphate isomerase (EC 5.3.1.9). Genes: pgi (COR50_16310, A0A291QXD4)
  alpha-D-glucose 6-phosphate = beta-D-fructose 6-phosphate [RHEA:11816]
Step 3 of 4: 6-phosphofructokinase (EC 2.7.1.11). Genes: pfkA (COR50_12795, A0A291QVU5)
  beta-D-fructose 6-phosphate + ATP = beta-D-fructose 1,6-bisphosphate + ADP + H(+) [RHEA:16109]
Step 4 of 4: fructose-bisphosphate aldolase (EC 4.1.2.13). Genes: COR50_15965 (A0A291QX38)
  beta-D-fructose 1,6-bisphosphate = D-glyceraldehyde 3-phosphate + dihydroxyacetone phosphate [RHEA:14729]

Sub-pathway: D-glyceraldehyde 3-phosphate from glycerone phosphate
Step 1 of 1: triose-phosphate isomerase (EC 5.3.1.1). Genes: tpiA (COR50_20975, A0A291QZJ6)
  D-glyceraldehyde 3-phosphate = dihydroxyacetone phosphate [RHEA:18585]

Sub-pathway: pyruvate from D-glyceraldehyde 3-phosphate
Step 2 of 5: phosphoglycerate kinase (EC 2.7.2.3). Genes: pgk (COR50_08515, A0A291QTC1)
  (2R)-3-phosphoglycerate + ATP = (2R)-3-phospho-glyceroyl phosphate + ADP [RHEA:14801]
Step 3 of 5: phosphoglycerate mutase (2,3-diphosphoglycerate-dependent) (EC 5.4.2.11); phosphoglycerate mutase (2,3-diphosphoglycerate-independent) (EC 5.4.2.12). Genes: gpmI (COR50_06445, A0A291QSD9)
  (2R)-2-phosphoglycerate = (2R)-3-phosphoglycerate [RHEA:15901]
Step 4 of 5: phosphopyruvate hydratase (EC 4.2.1.11). Genes: eno (COR50_02920, A0A291QQN8)
  (2R)-2-phosphoglycerate = phosphoenolpyruvate + H2O [RHEA:10164]
Step 5 of 5: pyruvate kinase (EC 2.7.1.40). Genes: pyk (COR50_12790, A0A291QVU9)
  pyruvate + ATP = phosphoenolpyruvate + ADP + H(+) [RHEA:18157]

Pathway: glycolysis (carbohydrate degradation) in Chitinophaga caeni.
